Organism: Chondrus crispus
Source: MapMan bin assignment (Mercator4 X4, Ensembl Plants 39)

Glutamine-dependent synthetase (1):
- CHC_T00004458001 (hypothetical protein)

L-asparaginase (1):
CHC_T00000306001

Omega-amidase (1):
CHC_T00008379001

MapMan bin: Amino acid metabolism > biosynthesis > aspartate family > asparagine
Identifier: 4.1.2.1
Parent bin: Amino acid metabolism > biosynthesis > aspartate family
Child terms with annotated genes: Amino acid metabolism > biosynthesis > aspartate family > asparagine > glutamine-dependent asparagine synthetase (1); Amino acid metabolism > biosynthesis > aspartate family > asparagine > L-asparaginase (1); Amino acid metabolism > biosynthesis > aspartate family > asparagine > omega-amidase (1)
